# Cysteine and methionine metabolism - Blastochloris viridis
KEGG pathway bvr00270
Organism: Blastochloris viridis (Prokaryotes > Bacteria > Alphaproteobacteria > Blastochloris)
Derived from the reference map by orthology, which does not show that the pathway is active here.
Class: Metabolism > Amino acid metabolism

Cysteine and methionine are sulfur-containing amino acids. Cysteine is synthesized from serine through different pathways in different organism groups. In bacteria and plants, cysteine is converted from serine (via acetylserine) by transfer of hydrogen sulfide. In animals, methionine-derived homocysteine is used as sulfur source and its condensation product with serine (cystathionine) is converted to cysteine. Cysteine is metabolized to pyruvate in multiple routes. Methionine is an essential amino acid, which animals cannot synthesize. In bacteria and plants, methionine is synthesized from aspartate. S-Adenosylmethionine (SAM), synthesized from methionine and ATP, is a methyl group donor in many important transfer reactions including DNA methylation for regulation of gene expression. SAM may also be used to regenerate methionine in the methionine salvage pathway.

Cysteine biosynthesis, serine => cysteine (module M00021, complete in this genome)
Step 1: L-Serine <=> O-Acetyl-L-serine. L-Serine + Acetyl-CoA <=> O-Acetyl-L-serine + CoA (R00586, EC 2.3.1.30). Catalysed by serine O-acetyltransferase: BVIR_1349, BVIR_2121.
Step 2: O-Acetyl-L-serine + Hydrogen sulfide => L-Cysteine. O-Acetyl-L-serine + Hydrogen sulfide <=> L-Cysteine + Acetate (R00897, EC 2.5.1.47). Catalysed by cysteine synthase: BVIR_2050, BVIR_3190.

Cysteine biosynthesis, homocysteine + serine => cysteine (module M00338, complete in this genome)
Step 1: L-Serine + L-Homocysteine => L-Cystathionine. L-Serine + L-Homocysteine <=> L-Cystathionine + H2O (R01290, EC 4.2.1.22). Catalysed by cystathionine beta-synthase: BVIR_363.
Step 2: L-Cystathionine <=> L-Cysteine. L-Cystathionine + H2O <=> L-Cysteine + Ammonia + 2-Oxobutanoate (R01001, EC 4.4.1.1). Catalysed by cystathionine gamma-lyase: BVIR_362.

Methionine biosynthesis, aspartate => homoserine => methionine (module M00017, partly present)
Step 1: L-Aspartate => 4-Phospho-L-aspartate. ATP + L-Aspartate <=> ADP + 4-Phospho-L-aspartate (R00480, EC 2.7.2.4). Catalysed by aspartate kinase: BVIR_299.
Step 2: 4-Phospho-L-aspartate => L-Aspartate 4-semialdehyde. L-Aspartate 4-semialdehyde + Orthophosphate + NADP+ <=> 4-Phospho-L-aspartate + NADPH + H+ (R02291, EC 1.2.1.11). Catalysed by aspartate-semialdehyde dehydrogenase: BVIR_3302.
Step 3: L-Aspartate 4-semialdehyde <=> L-Homoserine. L-Homoserine + NAD+ <=> L-Aspartate 4-semialdehyde + NADH + H+ (R01773, EC 1.1.1.3). Catalysed by homoserine dehydrogenase: BVIR_1758. Alternatively: L-Homoserine + NADP+ <=> L-Aspartate 4-semialdehyde + NADPH + H+ (R01775, EC 1.1.1.3). Catalysed by homoserine dehydrogenase: BVIR_1758.
Step 4: L-Homoserine <=> O-Succinyl-L-homoserine. Succinyl-CoA + L-Homoserine <=> CoA + O-Succinyl-L-homoserine (R01777, EC 2.3.1.46). Catalysed by homoserine O-acetyltransferase/O-succinyltransferase: BVIR_158.
Step 5: O-Succinyl-L-homoserine => L-Cystathionine. Reaction R03260. No gene is listed for this step.
Step 6: From the product of step 3: L-Homoserine => O-Phospho-L-homoserine. Reaction R01771. No gene is listed for this step.
Step 7: O-Phospho-L-homoserine => L-Cystathionine. Reaction R13363. No gene is listed for this step.
Step 8: L-Cystathionine => L-Homocysteine. L-Cystathionine + H2O <=> L-Homocysteine + Ammonia + Pyruvate (R01286, EC 4.4.1.13). Catalysed by cysteine-S-conjugate beta-lyase: BVIR_1527.
Step 9: L-Homocysteine => L-Methionine. 5-Methyltetrahydrofolate + L-Homocysteine <=> Tetrahydrofolate + L-Methionine (R00946, EC 2.1.1.13). Catalysed by 5-methyltetrahydrofolate--homocysteine methyltransferase: BVIR_386. Alternatively: 5-Methyltetrahydropteroyltri-L-glutamate + L-Homocysteine <=> Tetrahydropteroyltri-L-glutamate + L-Methionine (R04405, EC 2.1.1.14). Catalysed by 5-methyltetrahydropteroyltriglutamate--homocysteine methyltransferase: BVIR_2112.

Methionine degradation (module M00035, partly present)
Step 1: L-Methionine => S-Adenosyl-L-methionine. Orthophosphate + Diphosphate + S-Adenosyl-L-methionine <=> ATP + L-Methionine + H2O (R00177, EC 2.5.1.6). Catalysed by S-adenosylmethionine synthetase: BVIR_622.
Step 2: S-Adenosyl-L-methionine => S-Adenosyl-L-homocysteine. Reaction R04858. No gene is listed for this step.
Step 3: S-Adenosyl-L-homocysteine => L-Homocysteine. S-Adenosyl-L-homocysteine + H2O <=> Adenosine + L-Homocysteine (R00192, EC 3.13.2.1). Catalysed by adenosylhomocysteinase: BVIR_3109.
Step 4: L-Serine + L-Homocysteine => L-Cystathionine. Reaction R01290 (BVIR_363), as in step 1 of module M00338.

Further reactions
  5'-Methylthioadenosine => S-Methyl-5-thio-D-ribose 1-phosphate. 5'-Methylthioadenosine + Orthophosphate <=> Adenine + S-Methyl-5-thio-D-ribose 1-phosphate (R01402, EC 2.4.2.28). Catalysed by 5'-methylthioadenosine phosphorylase: BVIR_2482; purine-nucleoside/S-methyl-5'-thioadenosine phosphorylase / adenosine deaminase: BVIR_2474.
  S-Methyl-5-thio-D-ribose 1-phosphate <=> S-Methyl-5-thio-D-ribulose 1-phosphate (R04420, EC 5.3.1.23). Catalysed by methylthioribose-1-phosphate isomerase: BVIR_3257.
  Methanethiol => L-Methionine. O-Acetyl-L-homoserine + Methanethiol <=> L-Methionine + Acetate (R00651, EC 2.5.1.49). Catalysed by O-acetylhomoserine (thiol)-lyase: BVIR_1581, BVIR_2211, BVIR_492.
  L-Homoserine => O-Acetyl-L-homoserine. Acetyl-CoA + L-Homoserine <=> CoA + O-Acetyl-L-homoserine (R01776, EC 2.3.1.31). Catalysed by homoserine O-acetyltransferase/O-succinyltransferase: BVIR_158.
  O-Acetyl-L-homoserine => L-Homocysteine. O-Acetyl-L-homoserine + Hydrogen sulfide <=> L-Homocysteine + Acetate (R01287, EC 2.5.1.49). Catalysed by O-acetylhomoserine (thiol)-lyase: BVIR_1581, BVIR_2211, BVIR_492.
  O-Acetyl-L-homoserine => L-Homocysteine. O-Acetyl-L-homoserine + Thiosulfate + Thioredoxin + H+ <=> L-Homocysteine + Sulfite + Thioredoxin disulfide + Acetate (R02026). Catalysed by O-acetylhomoserine (thiol)-lyase: BVIR_1581, BVIR_2211, BVIR_492.
  2-Oxobutanoate <=> (S)-2-Aminobutanoate. (S)-2-Aminobutanoate + 2-Oxoglutarate <=> 2-Oxobutanoate + L-Glutamate (R10991, EC 2.6.1.42). Catalysed by branched-chain amino acid aminotransferase: BVIR_2453.
  (S)-2-Aminobutanoate => gamma-L-Glutamyl-L-2-aminobutyrate. ATP + L-Glutamate + (S)-2-Aminobutanoate <=> ADP + Orthophosphate + gamma-L-Glutamyl-L-2-aminobutyrate (R10993, EC 6.3.2.2). Catalysed by glutamate---cysteine ligase: BVIR_2787.
  O-Succinyl-L-homoserine => L-Homocysteine. O-Succinyl-L-homoserine + Hydrogen sulfide <=> L-Homocysteine + Succinate (R01288, EC 2.5.1.-). Catalysed by O-succinylhomoserine sulfhydrylase: BVIR_2513.
  L-Cysteine <=> Pyruvate. L-Cysteine + H2O <=> Hydrogen sulfide + Pyruvate + Ammonia (R00782, EC 4.4.1.1, 4.4.1.13). Catalysed by cystathionine gamma-lyase: BVIR_362; cysteine-S-conjugate beta-lyase: BVIR_1527.
  3-Sulfino-L-alanine => 3-Sulfinylpyruvate. 3-Sulfino-L-alanine + 2-Oxoglutarate <=> 3-Sulfinylpyruvate + L-Glutamate (R02619, EC 2.6.1.1). Catalysed by aspartate aminotransferase: BVIR_862.
  Mercaptopyruvate => Pyruvate. Mercaptopyruvate + Thioredoxin <=> Hydrogen sulfide + Pyruvate + Thioredoxin disulfide (R03105, EC 2.8.1.2). Catalysed by thiosulfate/3-mercaptopyruvate sulfurtransferase: BVIR_1534.
  L-Cysteine <=> Mercaptopyruvate. L-Cysteine + 2-Oxoglutarate <=> Mercaptopyruvate + Glutamate (R00896, EC 2.6.1.1). Catalysed by aspartate aminotransferase: BVIR_862.
  L-Cysteate <=> 3-Sulfopyruvate. L-Cysteate + 2-Oxoglutarate <=> 3-Sulfopyruvate + L-Glutamate (R02433, EC 2.6.1.1). Catalysed by aspartate aminotransferase: BVIR_862.
  L-Cystine => Thiocysteine. L-Cystine + H2O <=> Pyruvate + Ammonia + Thiocysteine (R02408, EC 4.4.1.1, 4.4.1.13). Catalysed by cystathionine gamma-lyase: BVIR_362; cysteine-S-conjugate beta-lyase: BVIR_1527.
  O-Phospho-L-serine <=> 3-Phosphonooxypyruvate. O-Phospho-L-serine + 2-Oxoglutarate <=> 3-Phosphonooxypyruvate + L-Glutamate (R04173, EC 2.6.1.52). Catalysed by phosphoserine aminotransferase: BVIR_3041.
  3-Phosphonooxypyruvate <=> 3-Phospho-D-glycerate. 3-Phospho-D-glycerate + NAD+ <=> 3-Phosphonooxypyruvate + NADH + H+ (R01513, EC 1.1.1.95). Catalysed by D-3-phosphoglycerate dehydrogenase / 2-oxoglutarate reductase: BVIR_3040.
  O-Phospho-L-serine => L-Cysteine. O-Phospho-L-serine + Hydrogen sulfide <=> L-Cysteine + Orthophosphate (R07274, EC 2.5.1.47). Catalysed by cysteine synthase: BVIR_2050, BVIR_3190.
  (2R)-3-Sulfolactate <=> 3-Sulfopyruvate. (2R)-3-Sulfolactate + NAD+ <=> 3-Sulfopyruvate + NADH + H+ (R07136, EC 1.1.1.37). Catalysed by malate dehydrogenase: BVIR_2648.

Modules complete in this genome
  Cysteine biosynthesis, serine => cysteine (M00021)
  Cysteine biosynthesis, homocysteine + serine => cysteine (M00338)
